A KEGG organism pathway
Organism: Ectobacillus sp. JY-23 (Prokaryotes > Bacteria > Bacilli > Ectobacillus)
Derived from the reference map by orthology, which does not show that the pathway is active here.

Reaction sequence 1 (genes listed for only part of it):
Step 1: GTP => Formamidopyrimidine nucleoside triphosphate. GTP + H2O <=> Formamidopyrimidine nucleoside triphosphate (R00428, EC 3.5.4.16). Catalysed by GTP cyclohydrolase IA: folE (MUG87_04955).
Step 2: Formamidopyrimidine nucleoside triphosphate => 2,5-Diaminopyrimidine nucleoside triphosphate. Formamidopyrimidine nucleoside triphosphate + H2O <=> 2,5-Diaminopyrimidine nucleoside triphosphate + Formate (R05046, EC 3.5.4.16). Catalysed by GTP cyclohydrolase IA: folE.
Step 3: 2,5-Diaminopyrimidine nucleoside triphosphate <=> 2,5-Diamino-6-(5'-triphosphoryl-3',4'-trihydroxy-2'-oxopentyl)-amino-4-oxopyrimidine (R05048, EC 3.5.4.16). Catalysed by GTP cyclohydrolase IA: folE.
Step 4: 2,5-Diamino-6-(5'-triphosphoryl-3',4'-trihydroxy-2'-oxopentyl)-amino-4-oxopyrimidine => 7,8-Dihydroneopterin 3'-triphosphate. 7,8-Dihydroneopterin 3'-triphosphate + H2O <=> 2,5-Diamino-6-(5'-triphosphoryl-3',4'-trihydroxy-2'-oxopentyl)-amino-4-oxopyrimidine (R04639, EC 3.5.4.16). Catalysed by GTP cyclohydrolase IA: folE.
Step 5: 7,8-Dihydroneopterin 3'-triphosphate => Dihydroneopterin phosphate. Reaction R04638. No gene is listed for this step.
Step 6: Dihydroneopterin phosphate => 7,8-Dihydroneopterin. Reaction R04621. No gene is listed for this step.
Alternative to steps 5-6: 7,8-Dihydroneopterin 3'-triphosphate => 7,8-Dihydroneopterin. 7,8-Dihydroneopterin 3'-triphosphate + 3 H2O <=> 7,8-Dihydroneopterin + 3 Orthophosphate (R04620, EC 3.1.3.1). Catalysed by alkaline phosphatase: MUG87_03140.
Step 7: 7,8-Dihydroneopterin => 6-(Hydroxymethyl)-7,8-dihydropterin. 7,8-Dihydroneopterin <=> Glycolaldehyde + 6-(Hydroxymethyl)-7,8-dihydropterin (R03504, EC 4.1.2.25). Catalysed by 7,8-dihydroneopterin aldolase/epimerase/oxygenase: folB (MUG87_12970).
Step 8: 6-(Hydroxymethyl)-7,8-dihydropterin => 6-Hydroxymethyl-7,8-dihydropterin diphosphate. ATP + 6-(Hydroxymethyl)-7,8-dihydropterin <=> AMP + 6-Hydroxymethyl-7,8-dihydropterin diphosphate (R03503, EC 2.7.6.3). Catalysed by 2-amino-4-hydroxy-6-hydroxymethyldihydropteridine diphosphokinase: folK (MUG87_12975).
Step 9: From the product of step 7: 6-(Hydroxymethyl)-7,8-dihydropterin => Dihydropteroate. 6-(Hydroxymethyl)-7,8-dihydropterin + 4-Aminobenzoate <=> Dihydropteroate + H2O (R03066, EC 2.5.1.15). Catalysed by dihydropteroate synthase: folP (MUG87_12965).
Step 10: From the product of step 8: 6-Hydroxymethyl-7,8-dihydropterin diphosphate => Dihydropteroate. 6-Hydroxymethyl-7,8-dihydropterin diphosphate + 4-Aminobenzoate <=> Diphosphate + Dihydropteroate (R03067, EC 2.5.1.15). Catalysed by dihydropteroate synthase: folP.
Step 11: Dihydropteroate => Dihydrofolate. ATP + Dihydropteroate + L-Glutamate <=> ADP + Orthophosphate + Dihydrofolate (R02237, EC 6.3.2.12, 6.3.2.17). Catalysed by dihydrofolate synthase / folylpolyglutamate synthase: MUG87_08715.
Step 12: Dihydrofolate <=> Tetrahydrofolate. Tetrahydrofolate + NAD+ <=> Dihydrofolate + NADH + H+ (R00936, EC 1.5.1.3). Catalysed by dihydrofolate reductase: MUG87_01545. Alternatively: Tetrahydrofolate + NADP+ <=> Dihydrofolate + NADPH + H+ (R00939, EC 1.5.1.3). Catalysed by dihydrofolate reductase: MUG87_01545.

Reaction sequence 2:
Step 1: GTP => Formamidopyrimidine nucleoside triphosphate. Reaction R00428 (folE), as in step 1 of reaction sequence 1.
Step 2: Formamidopyrimidine nucleoside triphosphate => 2,5-Diaminopyrimidine nucleoside triphosphate. Reaction R05046 (folE), as in step 2 of reaction sequence 1.
Step 3: 2,5-Diaminopyrimidine nucleoside triphosphate => 2,5-Diamino-6-(5'-triphosphoryl-3',4'-trihydroxy-2'-oxopentyl)-amino-4-oxopyrimidine. Reaction R05048 (folE), as in step 3 of reaction sequence 1.
Step 4: 2,5-Diamino-6-(5'-triphosphoryl-3',4'-trihydroxy-2'-oxopentyl)-amino-4-oxopyrimidine => 7,8-Dihydroneopterin 3'-triphosphate. Reaction R04639 (folE), as in step 4 of reaction sequence 1.
Step 5: 7,8-Dihydroneopterin 3'-triphosphate => 6-Carboxy-5,6,7,8-tetrahydropterin. 7,8-Dihydroneopterin 3'-triphosphate + H2O <=> 6-Carboxy-5,6,7,8-tetrahydropterin + Acetaldehyde + Triphosphate (R09959, EC 4.1.2.50). Catalysed by 6-pyruvoyltetrahydropterin/6-carboxytetrahydropterin synthase: queD (MUG87_00430).
Step 6: 6-Carboxy-5,6,7,8-tetrahydropterin => 7-Carboxy-7-carbaguanine. 6-Carboxy-5,6,7,8-tetrahydropterin <=> 7-Carboxy-7-carbaguanine + Ammonia (R10002, EC 4.3.99.3). Catalysed by 7-carboxy-7-deazaguanine synthase: queE (MUG87_00435).
Step 7: 7-Carboxy-7-carbaguanine => 7-Cyano-7-carbaguanine. 2 ATP + Ammonia + 7-Carboxy-7-carbaguanine <=> 2 AMP + 2 Diphosphate + 7-Cyano-7-carbaguanine (R09978, EC 6.3.4.20). Catalysed by 7-cyano-7-deazaguanine synthase: queC (MUG87_00425).
Step 8: 7-Cyano-7-carbaguanine => 7-Aminomethyl-7-carbaguanine. 7-Aminomethyl-7-carbaguanine + 2 NADP+ <=> 7-Cyano-7-carbaguanine + 2 NADPH + 2 H+ (R07605, EC 1.7.1.13). Catalysed by 7-cyano-7-deazaguanine reductase: queF (MUG87_00440).

Further reactions:
GTP => 2,5-Diamino-6-(5-phospho-D-ribosylamino)pyrimidin-4(3H)-one. GTP + 4 H2O <=> Formate + 2,5-Diamino-6-(5-phospho-D-ribosylamino)pyrimidin-4(3H)-one + 2 Orthophosphate (R00425, EC 3.5.4.25). Catalysed by 3,4-dihydroxy 2-butanone 4-phosphate synthase / GTP cyclohydrolase II: MUG87_07190.
7,8-Dihydroneopterin 3'-triphosphate => 6-Pyruvoyltetrahydropterin. 7,8-Dihydroneopterin 3'-triphosphate <=> 6-Pyruvoyltetrahydropterin + Triphosphate (R04286, EC 4.2.3.12). Catalysed by 6-pyruvoyltetrahydropterin/6-carboxytetrahydropterin synthase: queD.
7,8-Dihydroneopterin => 7,8-Dihydroxanthopterin. 7,8-Dihydroneopterin + Oxygen <=> 7,8-Dihydroxanthopterin + Formate + Glycolaldehyde (R11037, EC 1.13.11.81). Catalysed by 7,8-dihydroneopterin aldolase/epimerase/oxygenase: folB.
7,8-Dihydroneopterin <=> 7,8-Dihydromonapterin (R11073, EC 5.1.99.8). Catalysed by 7,8-dihydroneopterin aldolase/epimerase/oxygenase: folB.
Dihydrofolate <=> Folate. Dihydrofolate + NAD+ <=> Folate + NADH + H+ (R02235, EC 1.5.1.3). Catalysed by dihydrofolate reductase: MUG87_01545.
Folate => Tetrahydrofolate. Tetrahydrofolate + 2 NAD+ <=> Folate + 2 NADH + 2 H+ (R00937, EC 1.5.1.3). Catalysed by dihydrofolate reductase: MUG87_01545.
Tetrahydrofolate <=> THF-L-glutamate. ATP + Tetrahydrofolate + L-Glutamate <=> ADP + Orthophosphate + THF-L-glutamate (R00942, EC 6.3.2.17). Catalysed by dihydrofolate synthase / folylpolyglutamate synthase: MUG87_08715.
Folate => Tetrahydrofolate. Tetrahydrofolate + 2 NADP+ <=> Folate + 2 NADPH + 2 H+ (R00940, EC 1.5.1.3). Catalysed by dihydrofolate reductase: MUG87_01545.
Dihydrofolate <=> Folate. Dihydrofolate + NADP+ <=> Folate + NADPH + H+ (R02236, EC 1.5.1.3). Catalysed by dihydrofolate reductase: MUG87_01545.
Tetrahydrobiopterin => 4a-Hydroxytetrahydrobiopterin. L-Phenylalanine + Tetrahydrobiopterin + Oxygen <=> L-Tyrosine + 4a-Hydroxytetrahydrobiopterin (R07211, EC 1.14.16.1). Catalysed by phenylalanine-4-hydroxylase: MUG87_16050.
4a-Hydroxytetrahydrobiopterin => Dihydrobiopterin. 4a-Hydroxytetrahydrobiopterin <=> Dihydrobiopterin + H2O (R04734, EC 4.2.1.96). Catalysed by 4a-hydroxytetrahydrobiopterin dehydratase: MUG87_16045.
7,8-Dihydrobiopterin => Tetrahydrobiopterin. Tetrahydrobiopterin + NADP+ <=> 7,8-Dihydrobiopterin + NADPH + H+ (R11765, EC 1.5.1.3). Catalysed by dihydrofolate reductase: MUG87_01545.
4-Amino-4-deoxychorismate => 4-Aminobenzoate. 4-Amino-4-deoxychorismate <=> 4-Aminobenzoate + Pyruvate (R05553, EC 4.1.3.38). Catalysed by 4-amino-4-deoxychorismate lyase: pabC (MUG87_12960).
Chorismate => 4-Amino-4-deoxychorismate. Chorismate + 2 L-Glutamine + H2O <=> 4-Amino-4-deoxychorismate + 2 L-Glutamate + Ammonia (R12939, EC 2.6.1.123). Catalysed by 4-amino-4-deoxychorismate synthase (2-amino-4-deoxychorismate-forming) component II: pabA (MUG87_12955); 4-amino-4-deoxychorismate synthase (2-amino-4-deoxychorismate-forming) component I: trpE (MUG87_12950).
THF-polyglutamate <=> THF-polyglutamate. ATP + THF-polyglutamate(n) + L-Glutamate <=> ADP + Orthophosphate + THF-polyglutamate(n+1) (R04241, EC 6.3.2.17). Catalysed by dihydrofolate synthase / folylpolyglutamate synthase: MUG87_08715.

This pathway is Folate biosynthesis - Ectobacillus sp. JY-23.
KEGG pathway ecto00790
Class: Metabolism > Metabolism of cofactors and vitamins

Modules complete in this genome:
Tetrahydrofolate biosynthesis, GTP => THF (M00126)
PreQ1 biosynthesis, GTP => 7-Aminomethyl-7-deazaguanine (M00988)
